A KEGG organism pathway
Organism: Abyssogena phaseoliformis symbiont (Prokaryotes > Bacteria > other Gammaproteobacteria > unclassified Gammaproteobacteria)
Projected from a reference pathway through KEGG orthologs, so not all of it need apply to this organism.

Reactions:
* L-Tyrosine => L-Tyrosyl-tRNA(Tyr). ATP + L-Tyrosine + tRNA(Tyr) <=> AMP + Diphosphate + L-Tyrosyl-tRNA(Tyr) (R02918, EC 6.1.1.1). Catalysed by tyrosyl-tRNA synthetase: tyrS (CVPH_1305).
* L-Alanine => L-Alanyl-tRNA. ATP + L-Alanine + tRNA(Ala) <=> AMP + Diphosphate + L-Alanyl-tRNA (R03038, EC 6.1.1.7). Catalysed by alanyl-tRNA synthetase: alaS (CVPH_1088).
* L-Arginine => L-Arginyl-tRNA(Arg). ATP + L-Arginine + tRNA(Arg) <=> AMP + Diphosphate + L-Arginyl-tRNA(Arg) (R03646, EC 6.1.1.19). Catalysed by arginyl-tRNA synthetase: argS (CVPH_1388).
* L-Asparaginyl-tRNA(Asn) => L-Aspartyl-tRNA(Asn). L-Asparaginyl-tRNA(Asn) + L-Glutamate + Orthophosphate + ADP <=> L-Aspartyl-tRNA(Asn) + L-Glutamine + ATP + H2O (R04212, EC 6.3.5.6). Catalysed by aspartyl-tRNA(Asn)/glutamyl-tRNA(Gln) amidotransferase subunit A: gatA (CVPH_0293); aspartyl-tRNA(Asn)/glutamyl-tRNA(Gln) amidotransferase subunit B: gatB (CVPH_0294); aspartyl-tRNA(Asn)/glutamyl-tRNA(Gln) amidotransferase subunit C: gatC (CVPH_0292).
* L-Cysteine => L-Cysteinyl-tRNA(Cys). ATP + L-Cysteine + tRNA(Cys) <=> AMP + Diphosphate + L-Cysteinyl-tRNA(Cys) (R03650, EC 6.1.1.16). Catalysed by cysteinyl-tRNA synthetase: cysS (CVPH_1362).
* L-Glutamine => Glutaminyl-tRNA. ATP + L-Glutamine + tRNA(Gln) <=> AMP + Diphosphate + Glutaminyl-tRNA (R03652, EC 6.1.1.18). Catalysed by glutaminyl-tRNA synthetase: glnS (CVPH_1103).
* Glutaminyl-tRNA => L-Glutamyl-tRNA(Gln). Glutaminyl-tRNA + L-Glutamate + Orthophosphate + ADP <=> L-Glutamyl-tRNA(Gln) + L-Glutamine + ATP + H2O (R03905, EC 6.3.5.7). Catalysed by aspartyl-tRNA(Asn)/glutamyl-tRNA(Gln) amidotransferase subunit A: gatA; aspartyl-tRNA(Asn)/glutamyl-tRNA(Gln) amidotransferase subunit B: gatB; aspartyl-tRNA(Asn)/glutamyl-tRNA(Gln) amidotransferase subunit C: gatC.
* Glycine => Glycyl-tRNA(Gly). ATP + Glycine + tRNA(Gly) <=> AMP + Diphosphate + Glycyl-tRNA(Gly) (R03654, EC 6.1.1.14). Catalysed by glycyl-tRNA synthetase alpha chain: glyQ (CVPH_0887); glycyl-tRNA synthetase beta chain: glyS (CVPH_0868).
* L-Histidine => L-Histidyl-tRNA(His). ATP + L-Histidine + tRNA(His) <=> AMP + Diphosphate + L-Histidyl-tRNA(His) (R03655, EC 6.1.1.21). Catalysed by histidyl-tRNA synthetase: CVPH_0787.
* L-Isoleucine => L-Isoleucyl-tRNA(Ile). ATP + L-Isoleucine + tRNA(Ile) <=> AMP + Diphosphate + L-Isoleucyl-tRNA(Ile) (R03656, EC 6.1.1.5). Catalysed by isoleucyl-tRNA synthetase: ileS (CVPH_0289).
* L-Leucine => L-Leucyl-tRNA. ATP + L-Leucine + tRNA(Leu) <=> AMP + Diphosphate + L-Leucyl-tRNA (R03657, EC 6.1.1.4). Catalysed by leucyl-tRNA synthetase: leuS (CVPH_0008).
* L-Lysine => L-Lysyl-tRNA. ATP + L-Lysine + tRNA(Lys) <=> AMP + Diphosphate + L-Lysyl-tRNA (R03658, EC 6.1.1.6). Catalysed by lysyl-tRNA synthetase, class II: lysS (CVPH_0597).
* L-Methionine => L-Methionyl-tRNA. ATP + L-Methionine + tRNA(Met) <=> AMP + Diphosphate + L-Methionyl-tRNA (R03659, EC 6.1.1.10). Catalysed by methionyl-tRNA synthetase: metG (CVPH_0629).
* L-Methionyl-tRNA + 10-Formyltetrahydrofolate <=> Tetrahydrofolate + N-Formylmethionyl-tRNA (R03940, EC 2.1.2.9). Catalysed by methionyl-tRNA formyltransferase: fmt (CVPH_0949).
* L-Phenylalanine => L-Phenylalanyl-tRNA(Phe). ATP + L-Phenylalanine + tRNA(Phe) <=> AMP + Diphosphate + L-Phenylalanyl-tRNA(Phe) (R03660, EC 6.1.1.20). Catalysed by phenylalanyl-tRNA synthetase alpha chain: pheS (CVPH_0536); phenylalanyl-tRNA synthetase beta chain: pheT (CVPH_0537).
* L-Proline => L-Prolyl-tRNA(Pro). ATP + L-Proline + tRNA(Pro) <=> AMP + Diphosphate + L-Prolyl-tRNA(Pro) (R03661, EC 6.1.1.15). Catalysed by prolyl-tRNA synthetase: proS (CVPH_0297).
* L-Serine => L-Seryl-tRNA(Ser). ATP + L-Serine + tRNA(Ser) <=> AMP + Diphosphate + L-Seryl-tRNA(Ser) (R03662, EC 6.1.1.11). Catalysed by seryl-tRNA synthetase: serS (CVPH_1455).
* L-Threonine => L-Threonyl-tRNA(Thr). ATP + L-Threonine + tRNA(Thr) <=> AMP + Diphosphate + L-Threonyl-tRNA(Thr) (R03663, EC 6.1.1.3). Catalysed by threonyl-tRNA synthetase: thrS (CVPH_0531).
* L-Tryptophan => L-Tryptophanyl-tRNA(Trp). ATP + L-Tryptophan + tRNA(Trp) <=> AMP + Diphosphate + L-Tryptophanyl-tRNA(Trp) (R03664, EC 6.1.1.2). Catalysed by tryptophanyl-tRNA synthetase: trpS (CVPH_0286).
* L-Valine => L-Valyl-tRNA(Val). ATP + L-Valine + tRNA(Val) <=> AMP + Diphosphate + L-Valyl-tRNA(Val) (R03665, EC 6.1.1.9). Catalysed by valyl-tRNA synthetase: valS (CVPH_0779).
* L-Aspartate => L-Aspartyl-tRNA(Asp). tRNA(Asp) + L-Aspartate + ATP <=> L-Aspartyl-tRNA(Asp) + Diphosphate + AMP (R05577, EC 6.1.1.12). Catalysed by aspartyl-tRNA synthetase: CVPH_0347.
* L-Glutamate => L-Glutamyl-tRNA(Glu). tRNA(Glu) + L-Glutamate + ATP <=> L-Glutamyl-tRNA(Glu) + Diphosphate + AMP (R05578, EC 6.1.1.17). Catalysed by glutamyl-tRNA synthetase: gltX (CVPH_0765).
* L-Serine => L-Seryl-tRNA(Sec). ATP + L-Serine + tRNA(Sec) <=> AMP + Diphosphate + L-Seryl-tRNA(Sec) (R08218, EC 6.1.1.11). Catalysed by seryl-tRNA synthetase: serS.

Other genes on the map:
* CVPH_t03: tRNA-Ala [K14218]
* CVPH_t34: tRNA-Ala [K14218]
* CVPH_t07: tRNA-Arg [K14219]
* CVPH_t10: tRNA-Arg [K14219]
* CVPH_t09: tRNA-Asn [K14220]
* CVPH_t13: tRNA-Asp [K14221]
* CVPH_t29: tRNA-Gln [K14223]
* CVPH_t06: tRNA-His [K14226]
* CVPH_t35: tRNA-Ile [K14227]
* CVPH_t02: tRNA-Leu [K14228]
* CVPH_t23: tRNA-Leu [K14228]
* CVPH_t16: tRNA-Lys [K14229]
* CVPH_t32: tRNA-Met [K14230]
* CVPH_t31: tRNA-Met [K14230]
* CVPH_t08: tRNA-Pro [K14232]
* CVPH_t14: tRNA-Pro [K14232]
* CVPH_t22: tRNA-Ser [K14233]
* CVPH_t25: tRNA-Ser [K14233]
* CVPH_t01: tRNA-Thr [K14234]
* CVPH_t18: tRNA-Trp [K14235]
* CVPH_t21: tRNA-Tyr [K14236]
* CVPH_t12: tRNA-Val [K14237]
* CVPH_t11: tRNA-Val [K14237]

This pathway is Aminoacyl-tRNA biosynthesis - Abyssogena phaseoliformis symbiont.
KEGG pathway aphf00970
Class: Genetic Information Processing > Translation
